Oxidative phosphorylation in Glycomyces terrestris

Class: Energy metabolism. Proteins placed by automatic annotation (unreviewed entries).

Member: cytochrome-c oxidase (EC 7.1.1.9). Genes: ctaD (EIW28_10120, A0A426UWU9)
  4 Fe(II)-[cytochrome c] + O2 + 8 H(+)(in) = 4 Fe(III)-[cytochrome c] + 2 H2O + 4 H(+)(out) [RHEA:11436]
